PpGpp biosynthesis in Marinomonas ushuaiensis DSM 15871

Class: Purine metabolism. Proteins placed by automatic annotation (unreviewed entries).

Sub-pathway: ppGpp from GDP
Step 1 of 1: guanosine-3',5'-bis(diphosphate) 3'-diphosphatase (EC 3.1.7.2). Genes: MUS1_00245 (X7E897)
  guanosine 3',5'-bis(diphosphate) + H2O = GDP + diphosphate + H(+) [RHEA:14253]
